One subsystem of Gut microbiome atlas model msp_0608, a genome-scale metabolic model of Muribaculaceae bacterium sp7 (metagenomic species pangenome msp_0608): 4 reactions.
The model file names no subsystems; reactions are grouped by the subsystem or pathway that their identifiers have in BiGG, VMH, KEGG or MetaCyc, so a group may be only a fragment of its pathway.

1. acetyl-CoA:phosphate acetyltransferase, EC 2.3.1.8
   Phosphate + H+ + Propionyl-CoA <=> CoA + Propionyl phosphate  (cytosol)

2. ATP:acetate phosphotransferase, EC 2.7.2.1, 2.7.2.15
   ADP + Propionyl phosphate => ATP + H+ + Propionate  (cytosol)

3. Acetoacetyl-CoA:acetate CoA-transferase, EC 2.8.3.8
   Acetate + Acetoacetyl-CoA <=> Acetyl-CoA + Acetoacetate  (cytosol)

4. Propanoyl-CoA:(acceptor) 2,3-oxidoreductase, EC 1.3.99.3
   Propionyl-CoA + Electron-transferring flavoprotein <=> Acrylyl-CoA + Reduced electron-transferring flavoprotein  (cytosol)

Subsystem: Propanoate metabolism